Photosynthesis > photophosphorylation > photosystem I > LHC-I complex > component LHCa5
Lupinus albus, MapMan bin assignment (PLAZA 5.0)

Identifier: 1.1.4.1.5
Parent bin: Photosynthesis > photophosphorylation > photosystem I > LHC-I complex

Genes assigned to this bin (1):
- Lalb_Chr23g0267131
